Terpenoid backbone biosynthesis - Wielerella bovis
KEGG pathway wbo00900
Organism: Wielerella bovis (Prokaryotes > Bacteria > Betaproteobacteria > Wielerella)
The steps and any description are KEGG's general ones. This genome's genes are matched to them by orthology.
Class: Metabolism > Metabolism of terpenoids and polyketides

Terpenoids, also known as isoprenoids, are a large class of natural products consisting of isoprene (C5) units. There are two biosynthetic pathways, the mevalonate pathway and the non-mevalonate pathway or the MEP/DOXP pathway, for the terpenoid building blocks: isopentenyl diphosphate (IPP) and dimethylallyl diphosphate (DMAPP). The action of prenyltransferases then generates higher-order building blocks: geranyl diphosphate (GPP), farsenyl diphosphate (FPP), and geranylgeranyl diphosphate (GGPP), which are the precursors of monoterpenoids (C10), sesquiterpenoids (C15), and diterpenoids (C20), respectively. Condensation of these building blocks gives rise to the precursors of sterols (C30) and carotenoids (C40). The MEP/DOXP pathway is absent in higher animals and fungi, but in green plants the MEP/DOXP and mevalonate pathways co-exist in separate cellular compartments. The MEP/DOXP pathway, operating in the plastids, is responsible for the formation of essential oil monoterpenes and linalyl acetate, some sesquiterpenes, diterpenes, and carotenoids and phytol. The mevalonate pathway, operating in the cytosol, gives rise to triterpenes, sterols, and most sesquiterpenes.

C5 isoprenoid biosynthesis, non-mevalonate pathway (module M00096, partly present)
1) D-Glyceraldehyde 3-phosphate + Pyruvate <=> 1-Deoxy-D-xylulose 5-phosphate. Pyruvate + D-Glyceraldehyde 3-phosphate <=> 1-Deoxy-D-xylulose 5-phosphate + CO2 (R05636, EC 2.2.1.7). Catalysed by 1-deoxy-D-xylulose-5-phosphate synthase: dxs (MIS45_04435).
2) 1-Deoxy-D-xylulose 5-phosphate => 2-C-Methyl-D-erythritol 4-phosphate. 2-C-Methyl-D-erythritol 4-phosphate + NADP+ <=> 1-Deoxy-D-xylulose 5-phosphate + NADPH + H+ (R05688, EC 1.1.1.267). Catalysed by 1-deoxy-D-xylulose-5-phosphate reductoisomerase: ispC (MIS45_01120).
3) 2-C-Methyl-D-erythritol 4-phosphate => 4-(Cytidine 5'-diphospho)-2-C-methyl-D-erythritol. 2-C-Methyl-D-erythritol 4-phosphate + CTP <=> 4-(Cytidine 5'-diphospho)-2-C-methyl-D-erythritol + Diphosphate (R05633, EC 2.7.7.60). Catalysed by 2-C-methyl-D-erythritol 4-phosphate cytidylyltransferase: ispD (MIS45_01660).
4) 4-(Cytidine 5'-diphospho)-2-C-methyl-D-erythritol => 2-Phospho-4-(cytidine 5'-diphospho)-2-C-methyl-D-erythritol. 4-(Cytidine 5'-diphospho)-2-C-methyl-D-erythritol + ATP <=> 2-Phospho-4-(cytidine 5'-diphospho)-2-C-methyl-D-erythritol + ADP (R05634, EC 2.7.1.148). Catalysed by 4-diphosphocytidyl-2-C-methyl-D-erythritol kinase: ispE (MIS45_02415).
5) 2-Phospho-4-(cytidine 5'-diphospho)-2-C-methyl-D-erythritol => 2-C-Methyl-D-erythritol 2,4-cyclodiphosphate. 2-Phospho-4-(cytidine 5'-diphospho)-2-C-methyl-D-erythritol <=> 2-C-Methyl-D-erythritol 2,4-cyclodiphosphate + CMP (R05637, EC 4.6.1.12). Catalysed by 2-C-methyl-D-erythritol 2,4-cyclodiphosphate synthase: ispF (MIS45_01675).
6) 2-C-Methyl-D-erythritol 2,4-cyclodiphosphate => 1-Hydroxy-2-methyl-2-butenyl 4-diphosphate. 2-C-Methyl-D-erythritol 2,4-cyclodiphosphate + 2 Reduced ferredoxin <=> 1-Hydroxy-2-methyl-2-butenyl 4-diphosphate + H2O + 2 Oxidized ferredoxin (R08689, EC 1.17.7.1). Catalysed by (E)-4-hydroxy-3-methylbut-2-enyl-diphosphate synthase: ispG (MIS45_05245). Alternatively: 1-Hydroxy-2-methyl-2-butenyl 4-diphosphate + H2O + Oxidized flavodoxin <=> 2-C-Methyl-D-erythritol 2,4-cyclodiphosphate + Reduced flavodoxin (R10859, EC 1.17.7.3). Catalysed by (E)-4-hydroxy-3-methylbut-2-enyl-diphosphate synthase: ispG.
7) 1-Hydroxy-2-methyl-2-butenyl 4-diphosphate => Isopentenyl diphosphate. 1-Hydroxy-2-methyl-2-butenyl 4-diphosphate + 2 Reduced ferredoxin + 2 H+ <=> Isopentenyl diphosphate + 2 Oxidized ferredoxin + H2O (R05884, EC 1.17.7.4). Catalysed by 4-hydroxy-3-methylbut-2-en-1-yl diphosphate reductase: ispH (MIS45_00045).
8) Isopentenyl diphosphate <=> Dimethylallyl diphosphate. Reaction R01123. No gene is listed for this step.

C10-C20 isoprenoid biosynthesis, bacteria (module M00364, partly present)
1) Dimethylallyl diphosphate + Isopentenyl diphosphate => Geranyl diphosphate. Dimethylallyl diphosphate + Isopentenyl diphosphate <=> Diphosphate + Geranyl diphosphate (R01658, EC 2.5.1.1). Catalysed by farnesyl diphosphate synthase: MIS45_00890.
2) Geranyl diphosphate + Isopentenyl diphosphate => trans,trans-Farnesyl diphosphate. Geranyl diphosphate + Isopentenyl diphosphate <=> Diphosphate + trans,trans-Farnesyl diphosphate (R02003, EC 2.5.1.10). Catalysed by farnesyl diphosphate synthase: MIS45_00890.
3) trans,trans-Farnesyl diphosphate + Isopentenyl diphosphate => Geranylgeranyl diphosphate. Reaction R02061. No gene is listed for this step.

Further reactions
  trans-Anhydromevalonate 5-phosphate => Isopentenyl phosphate. trans-Anhydromevalonate 5-phosphate <=> Isopentenyl phosphate + CO2 (R12895, EC 4.1.1.126). Catalysed by flavin prenyltransferase: MIS45_05425.
  1-Hydroxy-2-methyl-2-butenyl 4-diphosphate => Dimethylallyl diphosphate. Dimethylallyl diphosphate + 2 Oxidized ferredoxin + H2O <=> 1-Hydroxy-2-methyl-2-butenyl 4-diphosphate + 2 Reduced ferredoxin + 2 H+ (R08210, EC 1.17.7.4). Catalysed by 4-hydroxy-3-methylbut-2-en-1-yl diphosphate reductase: ispH.
  trans,trans-Farnesyl diphosphate => di-trans,poly-cis-Undecaprenyl diphosphate. trans,trans-Farnesyl diphosphate + 8 Isopentenyl diphosphate <=> di-trans,poly-cis-Undecaprenyl diphosphate + 8 Diphosphate (R06447, EC 2.5.1.31). Catalysed by undecaprenyl diphosphate synthase: MIS45_10295.
  trans,trans-Farnesyl diphosphate => all-trans-Octaprenyl diphosphate. trans,trans-Farnesyl diphosphate + 5 Isopentenyl diphosphate <=> all-trans-Octaprenyl diphosphate + 5 Diphosphate (R09248, EC 2.5.1.90). Catalysed by octaprenyl-diphosphate synthase: MIS45_00915.

Compounds on the reference map, across all species
Pyruvate; Acetyl-CoA; D-Glyceraldehyde 3-phosphate; Isopentenyl diphosphate; Dimethylallyl diphosphate; Acetoacetyl-CoA; Geranyl diphosphate; Geranylgeranyl diphosphate; (S)-3-Hydroxy-3-methylglutaryl-CoA; (R)-Mevalonate; trans,trans-Farnesyl diphosphate; (R)-5-Phosphomevalonate; (2E,6E)-Farnesol; (R)-5-Diphosphomevalonate; all-trans-Hexaprenyl diphosphate; cis-1,4-Polyisoprene; 2-trans,6-trans-Farnesal; all-trans-Nonaprenyl diphosphate; all-trans-Octaprenyl diphosphate; all-trans-Heptaprenyl diphosphate; Protein C-terminal S-farnesyl-L-cysteine; di-trans,poly-cis-Undecaprenyl diphosphate; Protein C-terminal S-farnesyl-L-cysteine methyl ester; Phytyl diphosphate; ditrans,polycis-Polyprenyl diphosphate; Polyprenol; 2-C-Methyl-D-erythritol 4-phosphate; 4-(Cytidine 5'-diphospho)-2-C-methyl-D-erythritol; 2-Phospho-4-(cytidine 5'-diphospho)-2-C-methyl-D-erythritol; 1-Deoxy-D-xylulose 5-phosphate; 2-C-Methyl-D-erythritol 2,4-cyclodiphosphate; 1-Hydroxy-2-methyl-2-butenyl 4-diphosphate; Isoprene; 2-cis,6-trans-Farnesyl diphosphate; all-trans-Decaprenyl diphosphate; trans,octacis-Decaprenyl diphosphate; Farnesylcysteine; 2-cis,6-cis-Farnesyl diphosphate; tritrans,heptacis-Undecaprenyl diphosphate; trans,polycis-Polyprenyl diphosphate; S-Farnesyl protein; trans,trans-Farnesyl phosphate; Isopentenyl phosphate; (R)-Mevalonate 3-phosphate; (R)-Mevalonate 3,5-bisphosphate; trans-Anhydromevalonate 5-phosphate

Related pathways
  Glycolysis / Gluconeogenesis; Ubiquinone and other terpenoid-quinone biosynthesis; Cysteine and methionine metabolism; Carotenoid biosynthesis
